Pentose phosphate pathway in Chitinophaga lutea

Class: Carbohydrate degradation. Proteins placed by automatic annotation (unreviewed entries).

Sub-pathway: D-ribose 5-phosphate from D-ribulose 5-phosphate (non-oxidative stage)
Step 1 of 1: ribose-5-phosphate isomerase (EC 5.3.1.6). Genes: rpiA (EGT74_23710, A0A3N4PAX0)
  aldehydo-D-ribose 5-phosphate = D-ribulose 5-phosphate [RHEA:14657]

Sub-pathway: D-ribulose 5-phosphate from D-glucose 6-phosphate (oxidative stage)
Step 1 of 3: glucose-6-phosphate dehydrogenase (NADP(+)) (EC 1.1.1.49); glucose-6-phosphate dehydrogenase [NAD(P)(+)] (EC 1.1.1.363). Genes: zwf (EGT74_04110, A0A3N4Q9M7)
  D-glucose 6-phosphate + NADP(+) = 6-phospho-D-glucono-1,5-lactone + NADPH + H(+) [RHEA:15841]
Step 2 of 3: 6-phosphogluconolactonase (EC 3.1.1.31). Genes: pgl (EGT74_04105, A0A3N4QEF9)
  6-phospho-D-glucono-1,5-lactone + H2O = 6-phospho-D-gluconate + H(+) [RHEA:12556]
Step 3 of 3: phosphogluconate dehydrogenase (NADP(+)-dependent, decarboxylating) (EC 1.1.1.44). Genes: gndA (EGT74_04115, A0A3N4PXT0)
  6-phospho-D-gluconate + NADP(+) = D-ribulose 5-phosphate + CO2 + NADPH [RHEA:10116]
